A KEGG organism pathway
Organism: Borreliella japonica (Prokaryotes > Bacteria > Spirochaetota > Borreliella)
Genes are placed on KEGG's reference pathway by orthology. The organism may not use every step.

Reaction sequence 1 (genes listed for only part of it):
1) D-Fructose 6-phosphate <=> D-Mannose 6-phosphate. D-Mannose 6-phosphate <=> D-Fructose 6-phosphate (R00772, EC 5.3.1.8). Catalysed by mannose-6-phosphate isomerase: manA (QIA21_02610).
2) D-Mannose 6-phosphate <=> D-Mannose 1-phosphate (R01818, EC 5.4.2.8). Catalysed by phosphomannomutase: QIA21_04815.
3) D-Mannose 1-phosphate <=> GDP-mannose. Reaction R00885. No gene is listed for this step.

Further reactions:
UDP-N-acetyl-alpha-D-glucosamine => UDP-N-acetyl-3-(1-carboxyvinyl)-D-glucosamine. Phosphoenolpyruvate + UDP-N-acetyl-alpha-D-glucosamine <=> UDP-N-acetyl-3-(1-carboxyvinyl)-D-glucosamine + Orthophosphate (R00660, EC 2.5.1.7). Catalysed by UDP-N-acetylglucosamine 1-carboxyvinyltransferase: murA (QIA21_02970).
UDP-N-acetyl-3-(1-carboxyvinyl)-D-glucosamine => UDP-N-acetylmuramate. UDP-N-acetylmuramate + NAD+ <=> UDP-N-acetyl-3-(1-carboxyvinyl)-D-glucosamine + NADH + H+ (R03191, EC 1.3.1.98). Catalysed by UDP-N-acetylmuramate dehydrogenase: murB (QIA21_03585).
UDP-N-acetyl-3-(1-carboxyvinyl)-D-glucosamine => UDP-N-acetylmuramate. UDP-N-acetylmuramate + NADP+ <=> UDP-N-acetyl-3-(1-carboxyvinyl)-D-glucosamine + NADPH + H+ (R03192, EC 1.3.1.98). Catalysed by UDP-N-acetylmuramate dehydrogenase: murB.
D-Glucose 1-phosphate <=> UDP-glucose. UTP + D-Glucose 1-phosphate <=> Diphosphate + UDP-glucose (R00289, EC 2.7.7.9). Catalysed by UTP--glucose-1-phosphate uridylyltransferase: QIA21_01630, QIA21_04930.
UDP-glucuronate <=> UDP-D-galacturonate (R01385, EC 5.1.3.6). Catalysed by UDP-glucuronate 4-epimerase: QIA21_02805.
D-Glucosamine 6-phosphate => D-Fructose 6-phosphate. D-Glucosamine 6-phosphate + H2O <=> D-Fructose 6-phosphate + Ammonia (R00765, EC 3.5.99.6). Catalysed by glucosamine-6-phosphate deaminase: nagB (QIA21_01345).
N-Acetyl-D-mannosamine 6-phosphate <=> N-Acetyl-D-glucosamine 6-phosphate. N-Acetyl-D-glucosamine 6-phosphate <=> N-Acetyl-D-mannosamine 6-phosphate (R02087, EC 5.1.3.9). Catalysed by N-acylglucosamine-6-phosphate 2-epimerase: QIA21_03850.
N-Acetyl-D-glucosamine 6-phosphate => D-Glucosamine 6-phosphate. N-Acetyl-D-glucosamine 6-phosphate + H2O <=> D-Glucosamine 6-phosphate + Acetate (R02059, EC 3.5.1.25). Catalysed by N-acetylglucosamine-6-phosphate deacetylase: nagA (QIA21_01340).
N-Acetyl-D-glucosamine => N-Acetyl-D-glucosamine 6-phosphate. Protein N(pi)-phospho-L-histidine + N-Acetyl-D-glucosamine <=> Protein histidine + N-Acetyl-D-glucosamine 6-phosphate (R05199, EC 2.7.1.193). Catalysed by sugar PTS system EIIA component: crr (QIA21_03385).
Chitobiose => N-Acetyl-D-glucosamine. Chitobiose + H2O <=> 2 N-Acetyl-D-glucosamine (R00022, EC 3.2.1.52). Catalysed by beta-N-acetylhexosaminidase: QIA21_03715, QIA21_04925.
N-Acetylmuramate => N-Acetylmuramic acid 6-phosphate. N-Acetylmuramate + Protein N(pi)-phospho-L-histidine <=> N-Acetylmuramic acid 6-phosphate + Protein histidine (R08559, EC 2.7.1.192). Catalysed by sugar PTS system EIIA component: crr.
alpha-D-Glucose 6-phosphate <=> beta-D-Fructose 6-phosphate (R02740, EC 5.3.1.9). Catalysed by glucose-6-phosphate isomerase: QIA21_04285.
alpha-D-Glucose 6-phosphate <=> D-Fructose 6-phosphate (R13199, EC 5.3.1.9). Catalysed by glucose-6-phosphate isomerase: QIA21_04285.
D-Glucose => alpha-D-Glucose 6-phosphate. Protein N(pi)-phospho-L-histidine + D-Glucose <=> Protein histidine + alpha-D-Glucose 6-phosphate (R02738, EC 2.7.1.199). Catalysed by sugar PTS system EIIA component: crr; maltose/glucose PTS system EIICB component: QIA21_00135, QIA21_01180, QIA21_03855.

Compounds on the reference map, across all species:
UDP-glucose; D-Glucose; UDP-N-acetyl-alpha-D-glucosamine; UDP-alpha-D-galactose; D-Fructose 6-phosphate; D-Fructose; GDP-mannose; D-Glucose 1-phosphate; CMP-N-acetylneuraminate; N-Acetyl-D-glucosamine; D-Mannose; UDP-glucuronate; D-Xylose; UDP-D-xylose; D-Glucuronate; UDP-N-acetyl-D-galactosamine; D-Arabinose; L-Arabinose; alpha-D-Glucose; N-Acetylneuraminate; D-Mannose 6-phosphate; GDP-L-fucose; D-Glucosamine; D-Galacturonate; D-Glucosamine 6-phosphate; N-Acetyl-D-glucosamine 6-phosphate; GDP-glucose; alpha-D-Galactose 1-phosphate; Chitin; ADP-glucose; CDP-glucose; UDP-D-galacturonate; D-Mannose 1-phosphate; N-Acetyl-D-mannosamine; alpha-D-Glucose 6-phosphate; Pectin; Chitosan; UDP-L-arabinose; GDP-D-mannuronate; alpha-D-Galactose; Ferricytochrome b5; Ferrocytochrome b5; L-Fucose; UDP-N-acetylmuramate; N-Acetyl-D-galactosamine; UDP-N-acetyl-D-mannosamine; CDP-4-dehydro-6-deoxy-D-glucose; GDP-4-dehydro-6-deoxy-D-mannose; UDP-apiose; Chitobiose; CDP-abequose; UDP-L-rhamnose; GDP-L-galactose; 1,4-beta-D-Xylan; Arabinan; N-Acetylmuramate; GDP-6-deoxy-D-talose; L-Fucose 1-phosphate; GDP-6-deoxy-D-mannose; N-Glycoloyl-neuraminate; CDP-3,6-dideoxy-D-glucose; CDP-3,6-dideoxy-D-mannose; CMP-N-glycoloylneuraminate; UDP-alpha-D-galactofuranose; beta-L-Arabinose 1-phosphate; 1-Phospho-alpha-D-galacturonate; UDP-4-dehydro-6-deoxy-D-glucose; N-Acetyl-D-mannosamine 6-phosphate; CDP-4-dehydro-3,6-dideoxy-D-glucose; N-Acetyl-alpha-D-glucosamine 1-phosphate; UDP-N-acetyl-2-amino-2-deoxy-D-glucuronate; UDP-2-acetamido-4-dehydro-2,6-dideoxyglucose; UDP-2-acetamido-4-amino-2,4,6-trideoxy-alpha-D-glucose; UDP-N-acetyl-3-(1-carboxyvinyl)-D-glucosamine; D-Glucuronate 1-phosphate; D-Glucosaminide; alpha-D-Glucosamine 1-phosphate; UDP-N-acetyl-D-mannosaminouronate; N-Acetylneuraminate 9-phosphate; D-Galactosamine 6-phosphate; UDP-6-sulfoquinovose; UDP-N-acetyl-D-galactosaminuronic acid; GDP-L-gulose; UDP-L-Ara4N; UDP-L-Ara4FN; UDP-L-Ara4O; Undecaprenyl phosphate alpha-L-Ara4FN; Undecaprenyl phosphate alpha-L-Ara4N; alpha-D-Arabinopyranose 1-phosphate; N-Acetylmuramic acid 6-phosphate; GDP-D-arabinopyranose; CDP-4-dehydro-3,6-dideoxy-D-glucose epimer; CDP-ascarylose; UDP-4-keto-rhamnose; N-Acetyl-alpha-D-galactosamine 1-phosphate; UDP-L-arabinofuranose; UDP-2,3-diacetamido-2,3-dideoxy-alpha-D-glucuronate; UDP-2,3-diacetamido-2,3-dideoxy-alpha-D-mannuronate; 1,6-Anhydro-N-acetyl-beta-muramate; UDP-2-acetamido-2,6-dideoxy-beta-L-arabino-hexos-4-ulose; UDP-4-amino-4,6-dideoxy-N-acetyl-beta-L-altrosamine; UDP-2,4-bis(acetamido)-2,4,6-trideoxy-beta-L-altropyranose; 2,4-Bis(acetamido)-2,4,6-trideoxy-beta-L-altropyranose; Pseudaminic acid; CMP-pseudaminic acid; UDP-N,N'-diacetylbacillosamine; UDP-2-acetamido-3-amino-2,3-dideoxy-alpha-D-glucuronate; UDP-2-acetamido-2-deoxy-alpha-D-ribo-hex-3-uluronate; N,N'-Diacetyllegionaminate; CMP-N,N'-diacetyllegionaminate; 2,4-Diacetamido-2,4,6-trideoxy-D-mannopyranose; GDP-4-amino-4,6-dideoxy-alpha-D-mannose; GDP-4-acetamido-4,6-dideoxy-alpha-D-mannose; 3-Deoxy-D-glycero-D-galacto-non-2-ulopyranosonate; N-Acetylmuramic acid alpha-1-phosphate; 3-Deoxy-D-glycero-D-galacto-non-2-ulopyranosonate 9-phosphate; CMP-3-deoxy-D-glycero-D-galacto-non-2-ulopyranosonate; alpha-D-Galactosamine 1-phosphate

The pathway described above: Amino sugar and nucleotide sugar metabolism - Borreliella japonica
KEGG pathway bjo00520
Class: Metabolism > Carbohydrate metabolism

Related pathways:
Glycolysis / Gluconeogenesis; Fructose and mannose metabolism; Galactose metabolism; Starch and sucrose metabolism; Peptidoglycan biosynthesis
